L484_012149 targets
Morus notabilis, PlantRegMap

Method: promoter scan with the factor's binding motif, no further support

Genes with the motif in their promoter (300):
L484_027756, L484_007831, L484_007840, L484_019805, L484_027564, L484_027351, L484_018139, L484_006425, L484_016459, L484_020520, L484_016452, L484_010829, L484_013192, L484_003426, L484_022111, L484_009125, L484_015313, L484_014707, L484_007139, L484_002921, Salutaridinol, L484_014449, L484_020946, L484_008410, L484_022857,
L484_012408, L484_011463, L484_015428, L484_012757, L484_009303, L484_012316, L484_016939, L484_012269, L484_000993, L484_005323, L484_014704, L484_014992, L484_000198, L484_022373, L484_015667, L484_008713, L484_006340, L484_025821, L484_018404, L484_014420, L484_009621, L484_022590, L484_003852, L484_005595, L484_020475,
L484_022840, L484_024402, L484_022645, L484_024219, L484_009245, L484_022624, L484_024503, L484_026514, L484_021182, L484_019784, L484_001327, L484_000277, L484_026580, L484_014476, L484_013760, L484_011423, L484_027565, L484_015395, L484_023101, L484_021172, L484_025330, L484_017976, TMV, L484_022140, L484_008648,
L484_020105, NAC, L484_007560, L484_012984, L484_018987, L484_020465, L484_001737, L484_014706, L484_022592, L484_023097, L484_012502, L484_010347, L484_013193, L484_024349, L484_010866, L484_014842, L484_003882, L484_020662, L484_018873, L484_027093, L484_025823, L484_013951, L484_002025, L484_011425, L484_000947,
L484_025817, L484_015379, L484_012356, L484_013795, L484_012957, L484_022550, L484_000021, L484_023100, L484_004546, L484_007915, L484_017516, L484_009469, L484_023724, L484_019592, L484_027028, L484_013493, L484_003449, L484_019498, L484_008950, L484_023282, L484_013137, L484_013408, L484_014116, L484_017796, L484_021921,
L484_006874, L484_023098, L484_008622, L484_014419, L484_006247, L484_022227, L484_005349, L484_014966, L484_014964, L484_001513, L484_009622, L484_014746, L484_021039, L484_003964, L484_003823, L484_003758, L484_027034, L484_018309, L484_023348, L484_002050, L484_004053, L484_006381, L484_020230, L484_004421, L484_002011,
L484_025292, L484_027907, L484_019593, L484_020036, L484_019278, L484_003842, L484_001671, L484_009526, L484_001911, L484_017692, L484_023520, L484_024664, L484_027035, L484_014049, L484_006846, L484_021778, Probable, L484_010549, L484_014368, L484_022800, L484_007925, L484_018051, L484_004309, L484_026617, L484_014615,
L484_021911, L484_012739, L484_013143, L484_025031, L484_021676, L484_006402, L484_010889, L484_013887, L484_020894, L484_016560, L484_022619, L484_019226, L484_018335, L484_015800, L484_023096, L484_011962, L484_008886, L484_010008, L484_025342, L484_008067, L484_017444, L484_019162, L484_022649, L484_002560, L484_020846,
L484_000421, L484_000995, L484_020370, L484_003708, L484_024516, L484_008100, L484_007988, L484_018591, L484_013411, L484_006358, L484_026988, L484_002778, L484_001670, L484_007733, L484_004657, L484_014823, L484_020264, L484_020350, L484_012282, L484_009950, L484_019286, L484_000372, L484_013336, L484_016036, L484_005436,
L484_001681, L484_022664, L484_001337, L484_012764, L484_016086, L484_013716, L484_015347, L484_005597, L484_013679, L484_011944, L484_014056, L484_023099, L484_023538, L484_027240, L484_000129, L484_028021, L484_018199, L484_013745, L484_015001, L484_000414, L484_002340, L484_026202, L484_006122, L484_015042, L484_014469,
L484_000171, L484_007980, L484_024076, L484_013566, L484_002631, L484_021761, L484_024994, L484_004026, L484_023947, L484_017121, L484_010767, L484_002010, L484_022199, L484_009941, L484_006239, L484_018125, L484_013955, L484_012171, L484_021746, L484_017963, L484_017394, L484_003816, L484_010014, L484_010398, L484_019661,
L484_016017, L484_026348, L484_011623, L484_006942, L484_004083, L484_013854, L484_011949, L484_004213, L484_026149, L484_001832, L484_019418, L484_002384, L484_002830, L484_019809, L484_021185, L484_019878, L484_016190, L484_015466, L484_014499, L484_015285, L484_025424, L484_008053, L484_021885, L484_001351, L484_009668
